Phenylalanine, tyrosine and tryptophan biosynthesis - Neobacillus cucumis
KEGG pathway ncm00400
Organism: Neobacillus cucumis (Prokaryotes > Bacteria > Bacilli > Neobacillus)
The steps and any description are KEGG's general ones. This genome's genes are matched to them by orthology.
Only part of this genome's gene assignments is listed here.
Class: Metabolism > Amino acid metabolism

Shikimate pathway, phosphoenolpyruvate + erythrose-4P => chorismate (module M00022, complete in this genome)
1) Phosphoenolpyruvate + D-Erythrose 4-phosphate => 2-Dehydro-3-deoxy-D-arabino-heptonate 7-phosphate. Phosphoenolpyruvate + D-Erythrose 4-phosphate + H2O <=> 2-Dehydro-3-deoxy-D-arabino-heptonate 7-phosphate + Orthophosphate (R01826, EC 2.5.1.54). Catalysed by 3-deoxy-7-phosphoheptulonate synthase / chorismate mutase: QNK12_24520.
2) 2-Dehydro-3-deoxy-D-arabino-heptonate 7-phosphate => 3-Dehydroquinate. 2-Dehydro-3-deoxy-D-arabino-heptonate 7-phosphate <=> 3-Dehydroquinate + Orthophosphate (R03083, EC 4.2.3.4). Catalysed by 3-dehydroquinate synthase: aroB (QNK12_21985).
3) 3-Dehydroquinate <=> 3-Dehydroshikimate. 3-Dehydroquinate <=> 3-Dehydroshikimate + H2O (R03084, EC 4.2.1.10). Catalysed by 3-dehydroquinate dehydratase I: aroD (QNK12_04990).
4) 3-Dehydroshikimate <=> Shikimate. Shikimate + NADP+ <=> 3-Dehydroshikimate + NADPH + H+ (R02413, EC 1.1.1.25). Catalysed by shikimate dehydrogenase: aroE (QNK12_23425).
5) Shikimate => Shikimate 3-phosphate. ATP + Shikimate <=> ADP + Shikimate 3-phosphate (R02412, EC 2.7.1.71). Catalysed by shikimate kinase: QNK12_04985.
6) Shikimate 3-phosphate <=> 5-O-(1-Carboxyvinyl)-3-phosphoshikimate. Phosphoenolpyruvate + Shikimate 3-phosphate <=> Orthophosphate + 5-O-(1-Carboxyvinyl)-3-phosphoshikimate (R03460, EC 2.5.1.19). Catalysed by 3-phosphoshikimate 1-carboxyvinyltransferase: aroA (QNK12_21965).
7) 5-O-(1-Carboxyvinyl)-3-phosphoshikimate => Chorismate. 5-O-(1-Carboxyvinyl)-3-phosphoshikimate <=> Chorismate + Orthophosphate (R01714, EC 4.2.3.5). Catalysed by chorismate synthase: aroC (QNK12_21990).

Tryptophan biosynthesis, chorismate => tryptophan (module M00023, complete in this genome)
1) Chorismate => Anthranilate. Chorismate + Ammonia <=> Anthranilate + Pyruvate + H2O (R00985, EC 4.1.3.27). Catalysed by anthranilate synthase component I: trpE (QNK12_21085); anthranilate synthase component II: QNK12_21080. Alternatively: Chorismate + L-Glutamine <=> Anthranilate + Pyruvate + L-Glutamate (R00986, EC 4.1.3.27). Catalysed by anthranilate synthase component I: trpE; anthranilate synthase component II: QNK12_21080.
2) Anthranilate <=> N-(5-Phospho-D-ribosyl)anthranilate. N-(5-Phospho-D-ribosyl)anthranilate + Diphosphate <=> Anthranilate + 5-Phospho-alpha-D-ribose 1-diphosphate (R01073, EC 2.4.2.18). Catalysed by anthranilate phosphoribosyltransferase: trpD (QNK12_21075).
3) N-(5-Phospho-D-ribosyl)anthranilate <=> 1-(2-Carboxyphenylamino)-1-deoxy-D-ribulose 5-phosphate (R03509, EC 5.3.1.24). Catalysed by phosphoribosylanthranilate isomerase: QNK12_21065.
4) 1-(2-Carboxyphenylamino)-1-deoxy-D-ribulose 5-phosphate <=> Indoleglycerol phosphate. 1-(2-Carboxyphenylamino)-1-deoxy-D-ribulose 5-phosphate <=> Indoleglycerol phosphate + CO2 + H2O (R03508, EC 4.1.1.48). Catalysed by indole-3-glycerol phosphate synthase: trpC (QNK12_21070).
5) Indoleglycerol phosphate <=> L-Tryptophan. L-Serine + Indoleglycerol phosphate <=> L-Tryptophan + D-Glyceraldehyde 3-phosphate + H2O (R02722, EC 4.2.1.20). Catalysed by tryptophan synthase alpha chain: trpA (QNK12_21055); tryptophan synthase beta chain: trpB (QNK12_16030), trpB (QNK12_21060).

Phenylalanine biosynthesis, chorismate => phenylpyruvate => phenylalanine (module M00024, partly present)
1) Chorismate <=> Prephenate (R01715, EC 5.4.99.5). Catalysed by chorismate mutase: aroH (QNK12_21980); chorismate mutase: QNK12_23785; 3-deoxy-7-phosphoheptulonate synthase / chorismate mutase: QNK12_24520.
2) Prephenate => Phenylpyruvate. Prephenate <=> Phenylpyruvate + H2O + CO2 (R01373, EC 4.2.1.51, 4.2.1.91). Catalysed by cyclohexadienyl dehydratase: QNK12_15535; prephenate dehydratase: pheA (QNK12_23780).
3) Phenylpyruvate <=> L-Phenylalanine. L-Phenylalanine + 2-Oxoglutarate <=> Phenylpyruvate + L-Glutamate (R00694, EC 2.6.1.1, 2.6.1.9). Catalysed by aspartate aminotransferase: QNK12_21835; histidinol-phosphate aminotransferase: hisC (QNK12_21975), hisC (QNK12_22070), hisC (QNK12_22085); aspartate aminotransferase: QNK12_04450.

Tyrosine biosynthesis, chorismate => HPP => tyrosine (module M00025, partly present)
1) Chorismate <=> Prephenate. Reaction R01715 (aroH, QNK12_23785, QNK12_24520), as in step 1 of module M00024.
2) Prephenate <=> 3-(4-Hydroxyphenyl)pyruvate. Prephenate + NAD+ <=> 3-(4-Hydroxyphenyl)pyruvate + CO2 + NADH + H+ (R01728, EC 1.3.1.12). Catalysed by prephenate dehydrogenase: QNK12_21970.
3) 3-(4-Hydroxyphenyl)pyruvate <=> L-Tyrosine. L-Tyrosine + 2-Oxoglutarate <=> 3-(4-Hydroxyphenyl)pyruvate + L-Glutamate (R00734, EC 2.6.1.1, 2.6.1.9). Catalysed by aspartate aminotransferase: QNK12_21835; histidinol-phosphate aminotransferase: hisC; aspartate aminotransferase: QNK12_04450.

Further reactions
L-Arogenate => L-Phenylalanine. L-Arogenate <=> L-Phenylalanine + H2O + CO2 (R00691, EC 4.2.1.51, 4.2.1.91). Catalysed by cyclohexadienyl dehydratase: QNK12_15535; prephenate dehydratase: pheA.
Indoleglycerol phosphate <=> Indole. Indoleglycerol phosphate <=> Indole + D-Glyceraldehyde 3-phosphate (R02340, EC 4.2.1.20). Catalysed by tryptophan synthase alpha chain: trpA; tryptophan synthase beta chain: trpB.
Indole => L-Tryptophan. L-Serine + Indole <=> L-Tryptophan + H2O (R00674, EC 4.2.1.20). Catalysed by tryptophan synthase alpha chain: trpA; tryptophan synthase beta chain: trpB.
L-Phenylalanine <=> Phenylpyruvate. L-Phenylalanine + H2O + NAD+ <=> Phenylpyruvate + Ammonia + NADH + H+ (R00688, EC 1.4.1.20). Catalysed by phenylalanine dehydrogenase: QNK12_10370.
L-Phenylalanine => L-Tyrosine. Tetrahydrobiopterin + L-Phenylalanine + Oxygen <=> Dihydrobiopterin + L-Tyrosine + H2O (R01795, EC 1.14.16.1). Catalysed by phenylalanine-4-hydroxylase: QNK12_04110.
3-(4-Hydroxyphenyl)pyruvate <=> L-Tyrosine. L-Tyrosine + H2O + NAD+ <=> 3-(4-Hydroxyphenyl)pyruvate + Ammonia + NADH + H+ (R09830, EC 1.4.1.20). Catalysed by phenylalanine dehydrogenase: QNK12_10370.

Modules complete in this genome
Shikimate pathway, phosphoenolpyruvate + erythrose-4P => chorismate (M00022)
Tryptophan biosynthesis, chorismate => tryptophan (M00023)
